A KEGG organism pathway
Organism: Spiroplasma corruscae (Prokaryotes > Bacteria > Mycoplasmatota > Spiroplasma)
The steps and any description are KEGG's general ones. This genome's genes are matched to them by orthology.

Genes:
  rplA (SCORR_v1c00360): large subunit ribosomal protein L1 [K02863]
  rplJ (SCORR_v1c00370): large subunit ribosomal protein L10 [K02864]
  rplK (SCORR_v1c00350): large subunit ribosomal protein L11 [K02867]
  rplM (SCORR_v1c01290): large subunit ribosomal protein L13 [K02871]
  rplN (SCORR_v1c09300): large subunit ribosomal protein L14 [K02874]
  rplO (SCORR_v1c09220): large subunit ribosomal protein L15 [K02876]
  rplP (SCORR_v1c09330): large subunit ribosomal protein L16 [K02878]
  rplQ (SCORR_v1c09130): large subunit ribosomal protein L17 [K02879]
  rplR (SCORR_v1c09240): large subunit ribosomal protein L18 [K02881]
  rplS (SCORR_v1c07490): large subunit ribosomal protein L19 [K02884]
  rplT (SCORR_v1c08410): large subunit ribosomal protein L20 [K02887]
  rplU (SCORR_v1c08300): large subunit ribosomal protein L21 [K02888]
  rplV (SCORR_v1c09350): large subunit ribosomal protein L22 [K02890]
  rplW (SCORR_v1c09380): large subunit ribosomal protein L23 [K02892]
  rplX (SCORR_v1c09290): large subunit ribosomal protein L24 [K02895]
  rpmA (SCORR_v1c08280): large subunit ribosomal protein L27 [K02899]
  rpmB (SCORR_v1c01810): large subunit ribosomal protein L28 [K02902]
  rplC (SCORR_v1c09400): large subunit ribosomal protein L3 [K02906]
  rpmE (SCORR_v1c09660): large subunit ribosomal protein L31 [K02909]
  rpmF (SCORR_v1c02320): large subunit ribosomal protein L32 [K02911]
  rpmH (SCORR_v1c10110): large subunit ribosomal protein L34 [K02914]
  rpmI (SCORR_v1c08420): large subunit ribosomal protein L35 [K02916]
  rpmJ (SCORR_v1c09170): large subunit ribosomal protein L36 [K02919]
  rplD (SCORR_v1c09390): large subunit ribosomal protein L4 [K02926]
  rplE (SCORR_v1c09280): large subunit ribosomal protein L5 [K02931]
  rplF (SCORR_v1c09250): large subunit ribosomal protein L6 [K02933]
  rplL (SCORR_v1c00380): large subunit ribosomal protein L7/L12 [K02935]
  rplI (SCORR_v1c00230): large subunit ribosomal protein L9 [K02939]
  rpsJ (SCORR_v1c09410): small subunit ribosomal protein S10 [K02946]
  rpsK (SCORR_v1c09150): small subunit ribosomal protein S11 [K02948]
  rpsL (SCORR_v1c09520): small subunit ribosomal protein S12 [K02950]
  rpsM (SCORR_v1c09160): small subunit ribosomal protein S13 [K02952]
  rpsN (SCORR_v1c09270): small subunit ribosomal protein S14 [K02954]
  rpsO (SCORR_v1c03340): small subunit ribosomal protein S15 [K02956]
  rpsP (SCORR_v1c07530): small subunit ribosomal protein S16 [K02959]
  rpsQ (SCORR_v1c09310): small subunit ribosomal protein S17 [K02961]
  rpsR (SCORR_v1c00220): small subunit ribosomal protein S18 [K02963]
  rpsS (SCORR_v1c09360): small subunit ribosomal protein S19 [K02965]
  rpsB (SCORR_v1c08250): small subunit ribosomal protein S2 [K02967]
  rpsU (SCORR_v1c04010): small subunit ribosomal protein S21 [K02970]
  rpsC (SCORR_v1c09340): small subunit ribosomal protein S3 [K02982]
  rpsD (SCORR_v1c01520): small subunit ribosomal protein S4 [K02986]
  rpsE (SCORR_v1c09230): small subunit ribosomal protein S5 [K02988]
  rpsF (SCORR_v1c00200): small subunit ribosomal protein S6 [K02990]
  rpsG (SCORR_v1c09510): small subunit ribosomal protein S7 [K02992]
  rpsH (SCORR_v1c09260): small subunit ribosomal protein S8 [K02994]
  rpsI (SCORR_v1c01300): small subunit ribosomal protein S9 [K02996]

Name of this pathway: Ribosome - Spiroplasma corruscae
KEGG pathway scou03010
Class: Genetic Information Processing > Translation
